Butanoate metabolism in Fusobacterium gonidiaformans 3 1 5R
Subsystem of AGORA2 Fusobacterium gonidiaformans 3 1 5R, a genome-scale metabolic model of Fusobacterium gonidiaformans 3 1 5R, version 2.01. It holds 21 reactions and 6 genes.

reaction | equation | compartment | EC | gene rule | PMID
2HYDOGDH: 2-hydroxyglutarate dehydrogenase | 2-Oxoglutarate + H+ + NADH <=> 2-hydroxyglutarate + NAD+ | cytosol | 1.1.99.2 | - | -
2HYDOGCOAT: (E)-Glutaconate CoA-transferase (2-hydroxyglutarate) | 2-hydroxyglutarate + Acetyl-CoA + H+ <=> 2-hydroxyglutaryl-CoA + Acetate | cytosol | 2.8.3.12 | - | -
2HYDOGCOAD: 2-hydroxyglutaryl-CoA dehydratase | 2-hydroxyglutaryl-CoA => Glutaconoyl-CoA + H2O | cytosol | - | - | -
GLUTACCOADCpp: Glutaconyl-CoA decarboxylase, periplasmatic | Glutaconoyl-CoA [cytosol] + Sodium [cytosol] => crotonoyl-CoA(4-) [cytosol] + CO2 [cytosol] + Sodium [periplasm] | several | - | - | -
3BTCOAI: Vinylacetyl-CoA delta3-delta2-isomerase | 3-Butenoyl-CoA <=> crotonoyl-CoA(4-) | cytosol | 5.3.3.3 | 469605.3.peg.1698 | -
ACOAD1i: acyl-CoA dehydrogenase (butanoyl-CoA) | crotonoyl-CoA(4-) + H+ + NADH => Butanoyl-CoA + NAD+ | cytosol | - | - | -
BCOAACT: butyrate---acetoacetate CoA-transferase | Acetoacetate + Butanoyl-CoA <=> Acetoacetyl-CoA + Butyrate | cytosol | 2.8.3.9 | 469605.3.peg.1005 and 469605.3.peg.1006 | -
PHPB2i: acetoacetyl-CoA reductase reversible | Acetoacetyl-CoA + H+ + NADPH => (S)-3-hydroxybutanoyl-CoA(4-) + NADP+ | cytosol | - | 469605.3.peg.1414 | -
BTALDH: Butanal:NAD+ oxidoreductase | Butanal + CoA + NAD+ <=> Butanoyl-CoA + H+ + NADH | cytosol | 1.2.1.10, 1.2.1.57, 1.2.1.87 | - | -
BTCOAACCOAT: Butyryl-CoA:acetate CoA-transferase | Acetate + Butanoyl-CoA => Acetyl-CoA + Butyrate | cytosol | 2.8.3.8 | - | -
5A3OHEXCLE: 3-keto-5-aminohexanoate cleavage enzyme | 3-keto-5-aminohexanoate + Acetyl-CoA => L-3-Aminobutyryl-CoA + Acetoacetate | cytosol | - | - | -
ACCOAT: acetyl-CoA: 4-hydroxybutanoate CoA transferase | 4-Hydroxybutanoate + Acetyl-CoA <=> 4-Hydroxybutyryl-CoA + Acetate | cytosol | 2.8.3.- | 469605.3.peg.1581 or 469605.3.peg.1700 | -
3HBCD: 3-hydroxybutyryl-CoA dehydratase | 4-Hydroxybutyryl-CoA <=> 3-Butenoyl-CoA + H2O | cytosol | 4.2.1.55 | 469605.3.peg.1698 | -
GLUTARCOAT: (E)-Glutaconate CoA-transferase (glutarate) | Acetyl-CoA + Glutarate <=> Acetate + glutaryl-CoA(5-) | cytosol | 2.8.3.12 | - | -
GLUTCOADH: Glutaryl-CoA dehydrogenase | FAD + glutaryl-CoA(5-) + H+ => FADH2 + Glutaconoyl-CoA | cytosol | 1.3.99.32 | - | -
GLUTCOADH2: glutaryl-CoA dehydrogenase | FAD + glutaryl-CoA(5-) + H+ => crotonoyl-CoA(4-) + CO2 + FADH2 | cytosol | 1.3.8.6 | - | -
BTCOADH: Conversion of crotonoyl-CoA to butyryl-CoA by Bcd-Etf complex | crotonoyl-CoA(4-) + Oxidized ferredoxin + 2 H+ + 2 NADH <=> Butanoyl-CoA + Reduced ferredoxin + 2 NAD+ | cytosol | - | - | -
FDNADOX_Hpp: Ferredoxin:NAD oxidoreductase, generating a proton motive force, periplasmatic | Reduced ferredoxin [cytosol] + NAD+ [cytosol] <=> Oxidized ferredoxin [cytosol] + H+ [periplasm] + NADH [cytosol] | several | - | - | -
4HBNOX: 4-Hydroxybutanoate:NAD+ oxidoreductase | 4-Hydroxybutanoate + NAD+ <=> H+ + NADH + Succinic semialdehyde | cytosol | 1.1.1.61 | - | -
SSALxr: succinate-semialdehyde dehydrogenase (NAD), reversible | H2O + NAD+ + Succinic semialdehyde <=> 2 H+ + NADH + Succinate | cytosol | 1.2.1.16, 1.2.1.24 | - | -
SSALyr: succinate-semialdehyde dehydrogenase (NADP), reversible | H2O + NADP+ + Succinic semialdehyde <=> 2 H+ + NADPH + Succinate | cytosol | 1.2.1.16 | - | -

Genes: 469605.3.peg.1698, 469605.3.peg.1581, 469605.3.peg.1700, 469605.3.peg.1005, 469605.3.peg.1006, 469605.3.peg.1414